ABC transporters - Chryseobacterium taihuense
KEGG pathway ctai02010
Organism: Chryseobacterium taihuense (Prokaryotes > Bacteria > Bacteroidota > Chryseobacterium)
Projected from a reference pathway through KEGG orthologs, so not all of it need apply to this organism.
Only part of this genome's gene assignments is listed here.
Class: Environmental Information Processing > Membrane transport

The ATP-binding cassette (ABC) transporters form one of the largest known protein families, and are widespread in bacteria, archaea, and eukaryotes. They couple ATP hydrolysis to active transport of a wide variety of substrates such as ions, sugars, lipids, sterols, peptides, proteins, and drugs. The structure of a prokaryotic ABC transporter usually consists of three components; typically two integral membrane proteins each having six transmembrane segments, two peripheral proteins that bind and hydrolyze ATP, and a periplasmic (or lipoprotein) substrate-binding protein. Many of the genes for the three components form operons as in fact observed in many bacterial and archaeal genomes. On the other hand, in a typical eukaryotic ABC transporter, the membrane spanning protein and the ATP-binding protein are fused, forming a multi-domain protein with the membrane-spanning domain (MSD) and the nucleotide-binding domain (NBD).

Interactions and regulation (reference wiring, genes placed by orthology):
Key: -> activation, -| inhibition, => induced expression, =| repressed expression, --- binding, -+- dissociation, ..> indirect effect, -/- lost interaction, ... state change.
Lipopolysaccharide is linked to tagH (relation type not given)
Lipoprotein is linked to the complex of lolD + lolC/lolE (relation type not given)
Lipopolysaccharide is linked to lptB_1/lptB_3 (relation type not given)
L-Valine/L-Leucine/L-Isoleucine is linked to NCTC12078_00636 [livK] (relation type not given)
Phospholipid is linked to the complex of metN2 + mlaE (relation type not given)

Genes:
NCTC12078_00636: Uncharacterised protein [K01999]
metN2 (NCTC12078_02574): phospholipid/cholesterol/gamma-HCH transport system ATP-binding protein [K02065]
mlaE (NCTC12078_02575): phospholipid/cholesterol/gamma-HCH transport system permease protein [K02066]
lptB_1 (NCTC12078_01078): Lipopolysaccharide export system ATP-binding protein LptB [K06861; EC 7.5.2.5]
lptB_3 (NCTC12078_03385): Lipopolysaccharide export system ATP-binding protein LptB [K06861; EC 7.5.2.5]
tagH (NCTC12078_02666): Teichoic acids export ATP-binding protein TagH [K09691; EC 7.5.2.14]
lolC (NCTC12078_00145): lipoprotein-releasing system permease protein [K09808]
lolE (NCTC12078_03359): lipoprotein-releasing system permease protein [K09808]
lolD (NCTC12078_00385): lipoprotein-releasing system ATP-binding protein [K09810; EC 7.6.2.-]
ftsX (NCTC12078_03288): cell division transport system permease protein [K09811]
ftsE (NCTC12078_02788): cell division transport system ATP-binding protein [K09812]
msbA_1 (NCTC12078_01943): Lipid A export ATP-binding\/permease protein MsbA [K11085; EC 7.5.2.6]
yheI (NCTC12078_02827): ATP-binding cassette, subfamily B, multidrug efflux pump [K18889]
msbA_2 (NCTC12078_02696): ATP-binding cassette, subfamily B, multidrug efflux pump [K18890]
